# protein > synthesis > ribosomal protein > prokaryotic > mitochondrion > L51/S25/CI-B8

Organism: Chlamydomonas reinhardtii
Source: MapMan bin assignment (MapMan 3, JGI v5.5)

Genes assigned to this bin (1):
- CHLRE_06g270650v5 (uncharacterized protein)

Identifier: 29.2.1.1.2.51
Parent bin: protein > synthesis > ribosomal protein > prokaryotic > mitochondrion
